Taurine biosynthesis in Nematostella vectensis

Class: Organosulfur biosynthesis. Proteins placed by automatic annotation (unreviewed entries).

Sub-pathway: hypotaurine from L-cysteine
Step 1 of 2: cysteine dioxygenase (EC 1.13.11.20). Genes: NEMVEDRAFT_v1g107308 (A7S7E6)
  L-cysteine + O2 = 3-sulfino-L-alanine + H(+) [RHEA:20441]
